A KEGG organism pathway
Organism: Taylorella equigenitalis 14/56 (Prokaryotes > Bacteria > Betaproteobacteria > Taylorella)
Projected from a reference pathway through KEGG orthologs, so not all of it need apply to this organism.

[Reactions]
* 5-Oxopentanoate <=> Glutarate. 5-Oxopentanoate + NAD+ + H2O <=> Glutarate + NADH + H+ (R02401, EC 1.2.1.20). Catalysed by succinate-semialdehyde dehydrogenase / glutarate-semialdehyde dehydrogenase: gabD (KUK_1307), KUK_0674.
* L-Lysine <=> D-Lysine (R00460, EC 5.1.1.10). Catalysed by amino-acid racemase: KUK_1286.
* L-Pipecolate => (S)-2,3,4,5-Tetrahydropyridine-2-carboxylate. (S)-2,3,4,5-Tetrahydropyridine-2-carboxylate <=> L-Pipecolate (R08414). Catalysed by L-pipecolate oxidase: KUK_1401.
* L-2-Aminoadipate 6-semialdehyde <=> L-2-Aminoadipate (R13037). Catalysed by L-aminoadipate-semialdehyde dehydrogenase: KUK_1399.
* L-2-Aminoadipate <=> 2-Oxoadipate. L-2-Aminoadipate + 2-Oxoglutarate <=> 2-Oxoadipate + L-Glutamate (R01939, EC 2.6.1.39). Catalysed by 2-aminoadipate transaminase: KUK_1396.
* 2-Oxoadipate => (R)-2-Hydroxyglutarate. 2-Oxoadipate + Oxygen <=> (R)-2-Hydroxyglutarate + CO2 (R13011, EC 1.13.11.93). Catalysed by 2-oxoadipate dioxygenase/decarboxylase: KUK_1395.
* [Dihydrolipoyllysine-residue succinyltransferase] S-glutaryldihydrolipoyllysine => Glutaryl-CoA. Glutaryl-CoA + Enzyme N6-(dihydrolipoyl)lysine <=> CoA + [Dihydrolipoyllysine-residue succinyltransferase] S-glutaryldihydrolipoyllysine (R02571, EC 2.3.1.61). Catalysed by 2-oxoglutarate dehydrogenase E2 component (dihydrolipoamide succinyltransferase): KUK_0571.
* Enzyme N6-(dihydrolipoyl)lysine => Enzyme N6-(lipoyl)lysine. Enzyme N6-(dihydrolipoyl)lysine + NAD+ <=> Enzyme N6-(lipoyl)lysine + NADH + H+ (R07618, EC 1.8.1.4). Catalysed by dihydrolipoyl dehydrogenase: odhL (KUK_0572), lpdA (KUK_0621).
* D-Lysine <=> 6-Amino-2-oxohexanoate. D-Lysine + 2-Oxo acid <=> 6-Amino-2-oxohexanoate + D-Amino acid (R02851, EC 2.6.1.21). Catalysed by D-alanine transaminase: KUK_1069.

Name of this pathway: Lysine degradation - Taylorella equigenitalis 14/56
KEGG pathway teg00310
Class: Metabolism > Amino acid metabolism
